Organism: Tenacibaculum caenipelagi. Proteins placed by automatic annotation (unreviewed entries).

Sub-pathway: pyridoxal 5'-phosphate from pyridoxine 5'-phosphate
Step 1 of 1: pyridoxal 5'-phosphate synthase (EC 1.4.3.5). Genes: pdxH (DFQ07_2432, A0A4R6TE10)
  pyridoxine 5'-phosphate + O2 = pyridoxal 5'-phosphate + H2O2 [RHEA:15149]
  pyridoxamine 5'-phosphate + O2 + H2O = pyridoxal 5'-phosphate + H2O2 + NH4(+) [RHEA:15817]

Pathway: pyridoxal 5'-phosphate salvage (cofactor metabolism) in Tenacibaculum caenipelagi.
